L-histidine biosynthesis in Metarhizium brunneum

Class: Amino-acid biosynthesis. Proteins placed by automatic annotation (unreviewed entries).

Sub-pathway: L-histidine from 5-phospho-alpha-D-ribose 1-diphosphate
Step 1 of 9: ATP phosphoribosyltransferase (EC 2.4.2.17). Genes: HIS1 (G6M90_00g109930, A0A7D5ZCJ0)
  1-(5-phospho-beta-D-ribosyl)-ATP + diphosphate = 5-phospho-alpha-D-ribose 1-diphosphate + ATP [RHEA:18473]
Step 3 of 9: phosphoribosyl-AMP cyclohydrolase (EC 3.5.4.19); phosphoribosyl-ATP diphosphatase (EC 3.6.1.31); histidinol dehydrogenase (EC 1.1.1.23). Genes: his-3 (G6M90_00g059210, A0A7D5YXU0)
  1-(5-phospho-beta-D-ribosyl)-5'-AMP + H2O = 1-(5-phospho-beta-D-ribosyl)-5-[(5-phospho-beta-D-ribosylamino)methylideneamino]imidazole-4-carboxamide [RHEA:20049]
  1-(5-phospho-beta-D-ribosyl)-ATP + H2O = 1-(5-phospho-beta-D-ribosyl)-5'-AMP + diphosphate + H(+) [RHEA:22828]
  L-histidinol + 2 NAD(+) + H2O = L-histidine + 2 NADH + 3 H(+) [RHEA:20641]
Step 4 of 9: 1-(5-phosphoribosyl)-5-[(5-phosphoribosylamino)methylideneamino]imidazole-4-carboxamide isomerase (EC 5.3.1.16). Genes: his-7 (G6M90_00g014660, A0A7D5UR27)
  1-(5-phospho-beta-D-ribosyl)-5-[(5-phospho-beta-D-ribosylamino)methylideneamino]imidazole-4-carboxamide = 5-[(5-phospho-1-deoxy-D-ribulos-1-ylimino)methylamino]-1-(5-phospho-beta-D-ribosyl)imidazole-4-carboxamide [RHEA:15469]
Step 5 of 9: imidazole glycerol-phosphate synthase (EC 4.3.2.10); glutaminase (EC 3.5.1.2). Genes: hisHF (G6M90_00g076720, A0A7D5V207)
  5-[(5-phospho-1-deoxy-D-ribulos-1-ylimino)methylamino]-1-(5-phospho-beta-D-ribosyl)imidazole-4-carboxamide + L-glutamine = D-erythro-1-(imidazol-4-yl)glycerol 3-phosphate + 5-amino-1-(5-phospho-beta-D-ribosyl)imidazole-4-carboxamide + L-glutamate + H(+) [RHEA:24793]
  L-glutamine + H2O = L-glutamate + NH4(+) [RHEA:15889]
Step 6 of 9: imidazoleglycerol-phosphate dehydratase (EC 4.2.1.19). Genes: his3_2 (G6M90_00g061990, A0A7D5Z2G1)
  D-erythro-1-(imidazol-4-yl)glycerol 3-phosphate = 3-(imidazol-4-yl)-2-oxopropyl phosphate + H2O [RHEA:11040]
Step 8 of 9: histidinol-phosphatase (EC 3.1.3.15). Genes: G6M90_00g046530 (A0A7D5Z4Z3)
  L-histidinol phosphate + H2O = L-histidinol + phosphate [RHEA:14465]
